EMBL GEMs Mycobacterium acapulcensis CSURP1424: genome-scale metabolic model of Mycobacterium acapulcensis CSURP1424
Built automatically with CarveMe from the RefSeq genome (Machado et al. 2018, PMID 30192979).

The model has 1362 reactions, 987 metabolites and 803 genes. Metabolites by compartment: cytosol 783, extracellular space 109, periplasm 95.
The model file names no subsystems; reactions are grouped by the subsystem or pathway that their identifiers have in BiGG, VMH, KEGG or MetaCyc, so a group may be only a fragment of its pathway.

Subsystems (reactions, genes):
- Cofactor and Prosthetic Group Biosynthesis: 116, 100
- Exchange and demand reactions: 110, 0
- Cell Envelope Biosynthesis: 104, 41
- Nucleotide Salvage Pathway: 86, 50
- Transport, Inner Membrane: 83, 39
- Alternate Carbon Metabolism: 74, 75
- Glycerophospholipid metabolism: 68, 19
- Transport: 67, 55
- Membrane Lipid Metabolism: 43, 37
- Arginine and proline metabolism: 34, 31
- Inorganic Ion Transport and Metabolism: 28, 17
- Transport, extracellular: 26, 21
- Glycolysis / Gluconeogenesis: 23, 31
- Oxidative Phosphorylation: 23, 38
- Transport, Outer Membrane Porin: 22, 0
- Reactions with no subsystem: 21, 12
- Purine and Pyrimidine Biosynthesis: 20, 23
- Fatty Acid Metabolism: 20, 12
- Methionine Metabolism: 19, 15
- Tyrosine, Tryptophan, and Phenylalanine Metabolism: 19, 18
- Valine, leucine, and isoleucine metabolism: 17, 16
- Citric Acid Cycle: 14, 19
- Threonine and Lysine Metabolism: 13, 17
- Folate Metabolism: 13, 15
- Pyruvate metabolism: 11, 13
- Aromatic Compound degradation: 11, 6
- Membrane Metabolism: 10, 2
- Histidine metabolism: 10, 11
- Pentose phosphate pathway: 10, 10
- Cysteine Metabolism: 9, 17
- Redox Metabolism: 9, 13
- Nitrogen metabolism: 9, 9
- Glycine and Serine Metabolism: 9, 11
- Anaplerotic Reactions: 8, 9
- Vitamins and Cofactor Biosynthesis: 7, 5
- Alanine and Aspartate Metabolism: 7, 9
- Carbohydrates and related molecules: 7, 3
- Phosphate and sulfur: 7, 1
- Lysine metabolism: 6, 6
- Fatty acid activation: 6, 8
- Glutamate metabolism: 6, 10
- 4 hydroxyphenylacetate catabolism: 5, 4
- Aromatic Compounds Degradation, B Ketoadipate pathway: 5, 3
- Lipids: 5, 5
- Sulfur metabolism: 5, 4
- Transport, Outer Membrane: 4, 1
- Tyrosine metabolism: 4, 3
- TCA cycle: 4, 4
- Other Amino Acid Metabolism: 4, 3
- Polyprenyl Metabolism: 4, 1
- Valine, leucine and isoleucine degradation: 4, 4
- Glyoxylate and dicarboxylate metabolism: 4, 6
- Lipopolysaccharide Biosynthesis / Recycling: 4, 0
- Fatty Acid Degradation: 3, 9
- Propanoate metabolism: 3, 9
- Butanoate metabolism: 3, 3
- Methylglyoxal Metabolism: 3, 6
- Membrane bioenergetics: 3, 2
- Galactose metabolism: 3, 0
- Putative Transporters: 3, 2
- Glycine, serine, alanine, and threonine metabolism: 3, 3
- Central Metabolism: 3, 4
- Nucleotides and nucleic acids: 2, 0
- Nucleotide Metabolism: 2, 2
- Purine synthesis: 2, 1
- Purine metabolism: 2, 1
- Glycerolipid metabolism: 2, 4
- Glycine, serine and threonine metabolism: 2, 0
- Secondary transporters: 2, 0
- Riboflavin metabolism: 2, 3
- Photosynthesis: 2, 1
- Glutathione metabolism: 2, 1
- Energy Metabolism: 2, 1
- Channel-type facilitator: 2, 5
- Starch and sucrose metabolism: 2, 2
- Fructose and mannose metabolism: 2, 3
- Sugar Metabolism: 2, 2
- NAD Metabolism: 2, 1
- Biomass and maintenance functions: 2, 2
- Amino acids and related molecules: 2, 2
- Gluconeogenesis: 2, 4
- Respiration: 2, 2
- Cofactor Metabolism: 2, 2
- Benzoate degradation: 1, 2
- Urea cycle and metabolism of amino groups: 1, 1
- Aminosugars metabolism: 1, 1
- Carbohydrate Metabolism: 1, 0
- Transport of unknown mechanism: 1, 0
- Thiamine metabolism: 1, 1
- IMP Biosynthesis: 1, 0
- Murein Recycling: 1, 2
- Ubiquinone Biosynthesis: 1, 1
- Starch metabolism: 1, 1
- Pyrimidine metabolism: 1, 1
- Folate biosynthesis: 1, 0
- UTP/CTP de novo Synthesis: 1, 1
- Wood Ljungadhl Pathway: 1, 1
- Respiratory chain: 1, 2
- One carbon pool by folate: 1, 1
- Glyoxylate Metabolism: 1, 1
- Glycogen Metabolism: 1, 1
- Calvin cycle/Pentose phosphate pathway: 1, 0
- Terpenoid backbone biosynthesis: 1, 1
- Inositol phosphate metabolism: 1, 1
- 1 2 Propanediol Catabolism: 1, 1
- Inositol Metabolism: 1, 1
- Nicotinate and nicotinamide metabolism: 1, 1
- Other: 1, 0
- Nitrite metabolism: 1, 1
- Amino Acid Metabolism: 1, 2
- CoA Biosynthesis: 1, 1
- Vitamin B6 metabolism: 1, 1
- Pyridoxine Metabolism: 1, 1
- Nucleotides: 1, 2
- Oxidoreduction of electron transfer metabolites: 1, 1
- Lipopolysaccharide biosynthesis: 1, 1
- Cofactor and Prosthetic Group Metabolism: 1, 4
- UREA CYCLE: 1, 3
- Aromatic Compounds Degradation, Toluene Pathway: 1, 2

Biomass reaction Biomass reaction: 0.000215957 10-Formyltetrahydrofolate + 0.497466 L-Alanine + 0.000215957 S-Adenosyl-L-methionine + 0.286451 L-Arginine + 0.233442 L-Asparagine + 0.233442 L-Aspartate + 52.4155 ATP + 0.00504062 Calcium + 0.00504062 Chloride + 0.000557809 Coenzyme A + 9.68419e-05 Co2+ + 0.129292 CTP + 0.000686609 Cu2+ + 0.0886878 L-Cysteine + 0.0253397 DATP + 0.0261638 DCTP + 0.0261638 DGTP + 0.0253397 DTTP + 0.000215957 Flavin adenine dinucleotide oxidized + 0.00650293 Fe2+ + 0.00756142 Fe3+ + 0.254849 L-Glutamine + 0.254849 L-Glutamate + 0.59329 Glycine + 0.208303 GTP + 47.0666 H2O + 0.0917461 L-Histidine + 0.281354 L-Isoleucine + 0.189029 Potassium + 0.436303 L-Leucine + 0.332324 L-Lysine + 0.148832 L-Methionine + 0.00840103 Magnesium + 0.000215957 5,10-Methylenetetrahydrofolate + 0.000669178 Mn2+ + 9.68419e-05 Menaquinol 8 + 0.00177318 Nicotinamide adenine dinucleotide + 0.000432883 Nicotinamide adenine dinucleotide phosphate + 0.179414 L-Phenylalanine + 0.214074 L-Proline + 0.000215957 Pyridoxal 5'-phosphate + 0.000215957 Riboflavin + 0.208977 L-Serine + 0.004201 Sulfate + 0.000215957 5,6,7,8-Tetrahydrofolate + 0.000215957 Thiamine diphosphate + 0.245675 L-Threonine + 0.0550478 L-Tryptophan + 0.133541 L-Tyrosine + 0.0968419 Undecaprenyl-diphospho-N-acetylmuramoyl-(N-acetylglucosamine)-L-ala-D-glu-meso-2,6-diaminopimeloyl-D-ala-D-ala + 0.139553 UTP + 0.409798 L-Valine + 0.000330231 Zinc => 52.2462 ADP + 52.2462 H+ + 52.242 Phosphate + 0.749462 Diphosphate